Organism: Populus trichocarpa
Source: MapMan bin assignment (PLAZA 5.0)

Genes assigned to this bin (2):
- LOC7490510 (protein arginine N-methyltransferase 1.5)
- Potri.006G281000

MapMan bin: External stimuli response > drought > stomatal closure signalling > histone methylase (CAU1/PRMT5)
Identifier: 26.5.1.1
Parent bin: External stimuli response > drought > stomatal closure signalling
